Pathway: Chronic myeloid leukemia - Rattus norvegicus (rat)
KEGG pathway rno05220
Organism: Rattus norvegicus (rat) (Eukaryotes > Animals > Mammals > Rodents)
Derived from the reference map by orthology, which does not show that the pathway is active here.
Class: Human Diseases > Cancer: specific types

Chronic myeloid leukemia (CML) is a clonal myeloproliferative disorder of a pluripotent stem cell. The natural history of CML has a triphasic clinical course comprising of an initial chronic phase (CP), which is characterized by expansion of functionally normal myeloid cells, followed by an accelerated phase (AP) and finally a more aggressive blast phase (BP), with loss of terminal differentiation capacity. On the cellular level, CML is associated with a specific chromosome abnormality, the t(9; 22) reciprocal translocation that forms the Philadelphia (Ph) chromosome. The Ph chromosome is the result of a molecular rearrangement between the c-ABL proto-oncogene on chromosome 9 and the BCR (breakpoint cluster region) gene on chromosome 22. The BCR/ABL fusion gene encodes p210 BCR/ABL, an oncoprotein, which, unlike the normal p145 c-Abl, has constitutive tyrosine kinase activity and is predominantly localized in the cytoplasm. While fusion of c-ABL and BCR is believed to be the primary cause of the chronic phase of CML, progression to blast crisis requires other molecular changes. Common secondary abnormalities include mutations in TP53, RB, and p16/INK4A, or overexpression of genes such as EVI1. Additional chromosome translocations are also observed,such as t(3;21)(q26;q22), which generates AML1-EVI1.

[Interactions and regulation]
* Bcr/Abl1 activates Grb2 and Stat5a/Stat5b.
* Bcr/Abl1 activates the complex of Crkl/Crk + Cbl and Shc3 group (Shc3, Shc2, Shc4, Shc1) by phosphorylation.
* Bcr/Abl1 acts indirectly on Myc.
* The complex of Crkl/Crk + Cbl activates Pik3ca group (Pik3ca, Pik3r1, Pik3r2, Pik3cd, Pik3r3, Pik3cb).
* Pik3ca group is linked to Akt1/Akt2/Akt3 via Phosphatidylinositol-3,4,5-trisphosphate.
* Akt1/Akt2/Akt3 activates Ikbkg/Chuk/Ikbkb and Mdm2 by phosphorylation.
* Akt1/Akt2/Akt3 inhibits Bad and Cdkn1b by phosphorylation.
* Bad inhibits Bcl2l1.
* Ikbkg/Chuk/Ikbkb phosphorylates Nfkbia.
* Mdm2 inhibits Tp53.
* Grb2 activates Gab2 and Sos1/Sos2.
* Gab2 activates Pik3ca group and Ptpn11.
* Sos1/Sos2 activates Kras/Nras/Hras.
* Kras/Nras/Hras activates Braf/Raf1/Araf.
* Braf/Raf1/Araf activates Map2k1/Map2k2 by phosphorylation.
* Map2k1/Map2k2 activates Mapk1/Mapk3 by phosphorylation.
* Stat5a/Stat5b induces expression of Bcl2l1.
* Rela/Nfkb1 dissociates from Nfkbia.
* Cdkn2a has lost its interaction with Mdm2.
* Tp53 induces expression of Cdkn1a.
* Cdkn1a inhibits the complex of Cdk6/Cdk4 + Ccnd1.
* The complex of Cdk6/Cdk4 + Ccnd1 phosphorylates Rb1.
* Cdkn2a has lost its interaction with the complex of Cdk6/Cdk4 + Ccnd1.
* Tp53 has lost its interaction with Cdkn1a, Gadd45a/Gadd45g/Gadd45b, Bax, Bak1, Ddb2 and Polk.
* E2f3/E2f1/E2f2 dissociates from Rb1.
* Tgfb3/Tgfb1/Tgfb2 activates the complex of Tgfbr2 + Tgfbr1.
* The complex of Tgfbr2 + Tgfbr1 activates Smad3 by phosphorylation.
* Smad4 binds Smad3.
* Mecom activates the complex of Hdac1/Hdac1l/Hdac2 + Ctbp1/Ctbp2.
* Mecom/Runx1 activates the complex of Hdac1/Hdac1l/Hdac2 + Ctbp1/Ctbp2.

[Genes]
* 134484121: LOW QUALITY PROTEIN: phosphatidylinositol 4,5-bisphosphate 3-kinase catalytic subunit alpha isoform-like [K00922; EC 2.7.1.153]
* Pik3ca (170911): phosphatidylinositol 4,5-bisphosphate 3-kinase catalytic subunit alpha isoform [K00922; EC 2.7.1.153]
* Pik3cg (298947): phosphatidylinositol-4,5-bisphosphate 3-kinase catalytic subunit gamma isoform [K00922; EC 2.7.1.153]
* Pik3cd (366508): phosphatidylinositol 4,5-bisphosphate 3-kinase catalytic subunit delta isoform [K00922; EC 2.7.1.153]
* Pik3cb (85243): phosphatidylinositol 4,5-bisphosphate 3-kinase catalytic subunit beta isoform [K00922; EC 2.7.1.153]
* Cdk4 (94201): cyclin-dependent kinase 4 [K02089; EC 2.7.11.22]
* Cdk6 (114483): cyclin-dependent kinase 6 [K02091; EC 2.7.11.22]
* Bad (64639): bcl2-associated agonist of cell death [K02158]
* Bax (24887): apoptosis regulator BAX [K02159]
* Bax-ps1 (367149): apoptosis regulator BAX-like [K02159]
* Bax-ps2 (681314): apoptosis regulator BAX-like [K02159]
* Nfkb1 (81736): nuclear factor NF-kappa-B p105 subunit [K02580]
* Pik3r1 (25513): phosphatidylinositol 3-kinase regulatory subunit alpha [K02649]
* Pik3r2 (29741): phosphatidylinositol 3-kinase regulatory subunit beta [K02649]
* Pik3r5 (497931): phosphoinositide 3-kinase regulatory subunit 5 [K02649]
* Pik3r3 (60664): phosphatidylinositol 3-kinase regulatory subunit gamma [K02649]
* Hras (293621): GTPase HRas [K02833]
* Hrasl1 (367858): GTPase HRas [K02833]
* Sos1 (313845): son of sevenless homolog 1 [K03099]
* Sos2 (85384): son of sevenless homolog 2 [K03099]
* Polk (171525): DNA polymerase kappa [K03511; EC 2.7.7.7]
* Grb2 (81504): growth factor receptor-bound protein 2 [K04364]
* Braf (114486): serine/threonine-protein kinase B-raf isoform X6 [K04365; EC 2.7.11.1]
* Raf1 (24703): RAF proto-oncogene serine/threonine-protein kinase [K04366; EC 2.7.11.1]
* Map2k1 (170851): dual specificity mitogen-activated protein kinase kinase 1 [K04368; EC 2.7.12.2]
* Map2k2 (58960): dual specificity mitogen-activated protein kinase kinase 2 [K04369; EC 2.7.12.2]
* Mapk1 (116590): mitogen-activated protein kinase 1 [K04371; EC 2.7.11.24]
* Mapk3 (50689): mitogen-activated protein kinase 3 [K04371; EC 2.7.11.24]
* Myc (24577): myc proto-oncogene protein [K04377]
* Tgfbr2 (81810): TGF-beta receptor type-2 precursor [K04388; EC 2.7.11.30]
* Gadd45a (25112): growth arrest and DNA damage-inducible protein GADD45 alpha [K04402]
* Gadd45g (291005): growth arrest and DNA damage-inducible protein GADD45 gamma [K04402]
* Gadd45b (299626): growth arrest and DNA damage-inducible protein GADD45 beta [K04402]
* Crkl (287942): crk-like protein [K04438]
* Crk (54245): adapter molecule crk [K04438]
* Tp53 (24842): cellular tumor antigen p53 [K04451]
* Akt1 (24185): RAC-alpha serine/threonine-protein kinase [K04456; EC 2.7.11.1]
* Akt2 (25233): RAC-beta serine/threonine-protein kinase [K04456; EC 2.7.11.1]
* Akt3 (29414): RAC-gamma serine/threonine-protein kinase [K04456; EC 2.7.11.1]
* Mecom (294924): MDS1 and EVI1 complex locus protein EVI1 [K04462; EC 2.1.1.367]
* Chuk (309361): inhibitor of nuclear factor kappa-B kinase subunit alpha [K04467; EC 2.7.11.10]
* Ctbp1 (29382): C-terminal-binding protein 1 [K04496; EC 1.1.1.428]
* Ctbp2 (81717): C-terminal-binding protein 2 [K04496; EC 1.1.1.428]
* Smad4 (50554): mothers against decapentaplegic homolog 4 [K04501]
* Ccnd1 (58919): G1/S-specific cyclin-D1 [K04503]
* Bcl2l1 (24888): bcl-2-like protein 1 isoform 2 [K04570]
* Tgfbr1 (29591): TGF-beta receptor type-1 precursor [K04674; EC 2.7.11.30]
* Cblb (171136): E3 ubiquitin-protein ligase CBL-B [K04707; EC 2.3.2.27]
* Cblc (292699): E3 ubiquitin-protein ligase CBL-C [K04707; EC 2.3.2.27]
* Cbl (500985): E3 ubiquitin-protein ligase CBL isoform X2 [K04707; EC 2.3.2.27]
* Nfkbia (25493): NF-kappa-B inhibitor alpha [K04734]
* Rela (309165): transcription factor p65 [K04735]
* Hdac1 (297893): histone deacetylase 1 [K06067; EC 3.5.1.98]
* Hdac1l (84576): histone deacetylase 1-like [K06067; EC 3.5.1.98]
* Hdac2 (84577): histone deacetylase 2 [K06067; EC 3.5.1.98]
* Shc1 (85385): SHC-transforming protein 1 isoform b [K06279]
* Rb1 (24708): retinoblastoma-associated protein [K06618]
* Abl1 (311860): tyrosine-protein kinase ABL1 [K06619; EC 2.7.10.2]
* E2f3 (291105): transcription factor E2F3 [K06620]
* Cdkn2a (25163): cyclin-dependent kinase inhibitor 2A [K06621]
* Cdkn1b (83571): cyclin-dependent kinase inhibitor 1B [K06624]
* Cdkn1a (114851): cyclin-dependent kinase inhibitor 1 [K06625]
* Mdm2 (314856): E3 ubiquitin-protein ligase Mdm2 [K06643; EC 2.3.2.27]
* Ikbkb (84351): inhibitor of nuclear factor kappa-B kinase subunit beta [K07209; EC 2.7.11.10]
* Ikbkg (309295): NF-kappa-B essential modulator [K07210]
* Ptpn11 (25622): tyrosine-protein phosphatase non-receptor type 11 isoform 2 [K07293; EC 3.1.3.48]
* Kras (24525): GTPase KRas [K07827]
* Nras (24605): GTPase NRas [K07828]
* Gab2 (84477): GRB2-associated-binding protein 2 [K08091]
* Runx1 (50662): runt-related transcription factor 1 [K08367]
* Araf (64363): serine/threonine-protein kinase A-Raf isoform 1 [K08845; EC 2.7.11.1]
* Bcr (309696): breakpoint cluster region protein [K08878; EC 2.7.11.1]
* E2f2 (684111): transcription factor E2F2 isoform X2 [K09389]
* Ddb2 (100362121): DNA damage-binding protein 2 [K10140]
* Stat5a (24918): signal transducer and activator of transcription 5A [K11223]
* Stat5b (25126): signal transducer and activator of transcription 5B [K11224]
* Tgfb1 (59086): transforming growth factor beta-1 proprotein precursor [K13375]
* Tgfb2 (81809): transforming growth factor beta-2 proprotein precursor [K13376]
* Tgfb3 (25717): transforming growth factor beta-3 proprotein preproprotein [K13377]
* Bak1 (116502): bcl-2 homologous antagonist/killer [K14021]
* Shc2 (314612): SHC-transforming protein 2 [K17447]
* Shc3 (114858): SHC-transforming protein 3 [K17448]
* Shc4 (679845): SHC-transforming protein 4 [K17449]
* E2f1 (399489): transcription factor E2F1 [K17454]
* Smad3 (25631): mothers against decapentaplegic homolog 3 [K23605]
